MapMan bin: Solute transport > channels > magnesium cation transporter (MMgT)
Species: Actinidia chinensis
Database: MapMan bin assignment (PLAZA 5.0)
Identifier: 24.3.13
Parent bin: Solute transport > channels

Genes assigned to this bin (2):
- Actinidia08777
- Actinidia28901
